L-serine biosynthesis in Ferrimicrobium acidiphilum DSM 19497

Class: Amino-acid biosynthesis. Proteins placed by automatic annotation (unreviewed entries).

Sub-pathway: L-serine from 3-phospho-D-glycerate
Step 1 of 3: phosphoglycerate dehydrogenase (EC 1.1.1.95); 2-oxoglutarate reductase (EC 1.1.1.399). Genes: serA (FEAC_05980, A0A0D8FW32)
  (2R)-3-phosphoglycerate + NAD(+) = 3-phosphooxypyruvate + NADH + H(+) [RHEA:12641]
  (R)-2-hydroxyglutarate + NAD(+) = 2-oxoglutarate + NADH + H(+) [RHEA:49612]
Step 2 of 3: phosphoserine transaminase (EC 2.6.1.52). Genes: serC (FEAC_06000, A0A0D8FYL1)
  O-phospho-L-serine + 2-oxoglutarate = 3-phosphooxypyruvate + L-glutamate [RHEA:14329]
  4-(phosphooxy)-L-threonine + 2-oxoglutarate = (R)-3-hydroxy-2-oxo-4-phosphooxybutanoate + L-glutamate [RHEA:16573]
